Thiamine diphosphate biosynthesis in Parafrankia colletiae

Class: Cofactor biosynthesis. Proteins placed by automatic annotation (unreviewed entries).

Sub-pathway: 4-amino-2-methyl-5-diphosphomethylpyrimidine from 5-amino-1-(5-phospho-D-ribosyl)imidazole
Step 2 of 3: hydroxymethylpyrimidine kinase (EC 2.7.1.49); phosphooxymethylpyrimidine kinase (EC 2.7.4.7). Genes: CC117_10105 (A0A1S1RE33)
  4-amino-5-hydroxymethyl-2-methylpyrimidine + ATP = 4-amino-2-methyl-5-(phosphooxymethyl)pyrimidine + ADP + H(+) [RHEA:23096]
  4-amino-2-methyl-5-(phosphooxymethyl)pyrimidine + ATP = 4-amino-2-methyl-5-(diphosphooxymethyl)pyrimidine + ADP [RHEA:19893]

Sub-pathway: thiamine phosphate from 4-amino-2-methyl-5-diphosphomethylpyrimidine and 4-methyl-5-(2-phosphoethyl)-thiazole
Step 1 of 1: thiamine phosphate synthase (EC 2.5.1.3). Genes: thiE (CC117_20325, A0A1S1QK51)
  2-(2-carboxy-4-methylthiazol-5-yl)ethyl phosphate + 4-amino-2-methyl-5-(diphosphooxymethyl)pyrimidine + 2 H(+) = thiamine phosphate + CO2 + diphosphate [RHEA:47848]
  2-[(2R,5Z)-2-carboxy-4-methylthiazol-5(2H)-ylidene]ethyl phosphate + 4-amino-2-methyl-5-(diphosphooxymethyl)pyrimidine + 2 H(+) = thiamine phosphate + CO2 + diphosphate [RHEA:47844]
  4-methyl-5-(2-phosphooxyethyl)-thiazole + 4-amino-2-methyl-5-(diphosphooxymethyl)pyrimidine + H(+) = thiamine phosphate + diphosphate [RHEA:22328]

Not placed at a step:
Member: phosphomethylpyrimidine synthase (EC 4.1.99.17). Genes: thiC (CC117_05115, A0A1S1QKY8)
  5-amino-1-(5-phospho-beta-D-ribosyl)imidazole + S-adenosyl-L-methionine = 4-amino-2-methyl-5-(phosphooxymethyl)pyrimidine + CO + 5'-deoxyadenosine + formate + L-methionine + 3 H(+) [RHEA:24840]
Member: thiazole synthase (EC 2.8.1.10). Genes: thiG (CC117_20295, A0A1S1QPW7)
  [ThiS sulfur-carrier protein]-C-terminal-Gly-aminoethanethioate + 2-iminoacetate + 1-deoxy-D-xylulose 5-phosphate = [ThiS sulfur-carrier protein]-C-terminal Gly-Gly + 2-[(2R,5Z)-2-carboxy-4-methylthiazol-5(2H)-ylidene]ethyl phosphate + 2 H2O + H(+) [RHEA:26297]
